Clusters of the STRING functional association network
Organism: Pyrobaculum aerophilum str. IM2

Response to virus, and AAA+ ATPase domain: PAE_RS00200, cas3, PAE_RS00210, PAE_RS00215, PAE_RS14010, PAE_RS00235, cas4, cas2-1, cas1-1, cas4a, cas6, cas2-2, cas1-2, csa3, PAE_RS00605, cas8a2, PAE_RS00615, cas5a, cas7a, PAE_RS00635
Response to virus, and AAA+ ATPase domain: PAE_RS00200, cas3, PAE_RS00210, PAE_RS00215, PAE_RS14010, PAE_RS00605, cas8a2, PAE_RS00615, cas5a, cas7a, PAE_RS00635
Mixed, incl. HD domain, and Helicase Cas3, CRISPR-associated, core: cas8a2, PAE_RS00615, cas3, cas5a, cas7a
Mixed, incl. CRISPR-associated Cas3-type HD domain, and Helicase Cas3, CRISPR-associated, core: PAE_RS00200, cas3, PAE_RS00210, PAE_RS00215, PAE_RS14010
Antiviral defense, and CRISPR-associated exonuclease Csa1: PAE_RS00235, cas4, cas2-1, cas1-1, cas4a, cas2-2, cas1-2, csa3
Antiviral defense, and CRISPR-associated exonuclease Csa1: cas4, cas2-2, cas1-2, cas4a, csa3
Antiviral defense, and CRISPR-associated exonuclease Csa1: PAE_RS00235, cas4, cas2-1, cas1-1, cas4a
rRNA metabolic process, and Preribosome: PAE_RS01860, PAE_RS02090, truB, PAE_RS03800, tmcA, csl4, nep1, rrp42, rrp41, rrp4, nop10, rsmA, PAE_RS11015, PAE_RS11370, PAE_RS11875, PAE_RS11880, rtcA
HD domain, and Response to virus: cas10, PAE_RS00335, PAE_RS00340, csm3, PAE_RS00350
Mixed, incl. CRISPR-associated endoribonuclease Cas6, and Helicase HerA, central domain: PAE0124, PAE_RS00400, PAE_RS00405, PAE_RS00410, cas6
Exosome, and rRNA methylation: tmcA, csl4, nep1, rrp42, rrp41, rrp4, rsmA, PAE_RS11015, PAE_RS11875, rtcA
Mixed, incl. MarR-type HTH domain, and PIN domain: PAE_RS08940, PAE_RS08945, PAE_RS08950, PAE_RS08955, PAE_RS08960
Small-subunit processome, and tRNA wobble cytosine modification: tmcA, nep1, PAE_RS11015, PAE_RS11875, rtcA
Mostly uncharacterized, incl. Transposition, and FMN-binding split barrel: PAE_RS03480, PAE_RS03485, PAE_RS03490, PAE_RS03495, PAE_RS03500, PAE_RS03510, PAE_RS03515, PAE_RS03520, PAE_RS03525, PAE_RS03530, PAE_RS03535, PAE_RS03540, PAE_RS03545, PAE2057a, PAE2057, PAE_RS06755
Mixed, incl. Transposition, and PaRep2b: PAE_RS03500, PAE_RS03510, PAE_RS03515, PAE_RS03520, PAE_RS03525
Mixed, incl. FMN-binding split barrel, and Anion transmembrane transport: PAE_RS03480, PAE_RS03485, PAE_RS03490, PAE_RS03495, PAE2057a, PAE2057, PAE_RS06755
Mostly uncharacterized, incl. GIY-YIG endonuclease, and Peptidase M48: PAE_RS12070, PAE_RS12075, PAE_RS12080, PAE_RS12085, PAE_RS12090, PAE_RS12095, PAE_RS13145, PAE3542, PAE_RS12105, PAE_RS12110, PAE_RS12115, PAE_RS12120, PAE_RS12125
Mixed, incl. Transposase IS605, OrfB, C-terminal, and DNA helicase activity: PAE_RS12070, PAE_RS12075, PAE_RS12080, PAE_RS12085, PAE_RS12090, PAE_RS12095, PAE_RS13145
Mixed, incl. Peptidase M48, and PaRep2b: PAE_RS12105, PAE_RS12110, PAE_RS12115, PAE_RS12120, PAE_RS12125
Uncharacterized: PAE_RS01230, PAE_RS01235, PAE_RS01240, PAE_RS01245, PAE_RS01250
Mostly uncharacterized, incl. Aspartic-type peptidase activity, and Metalloexopeptidase activity: PAE_RS02835, PAE_RS02840, PAE_RS02845, PAE_RS13020, PAE_RS03340, PAE_RS03345, PAE_RS03350, PAE_RS05215, PAE_RS13500, PAE_RS13850, PAE_RS13855, PAE1605, PAE_RS13510, PAE1607, PAE_RS05225
PaRep2b protein: PAE_RS13500, PAE_RS13850, PAE_RS13855, PAE1605, PAE_RS13510
Mixed, incl. Metalloexopeptidase activity, and Carbon-oxygen lyase activity, acting on phosphates: PAE_RS02835, PAE_RS02840, PAE_RS02845, PAE_RS13020, PAE_RS03340, PAE_RS03345, PAE_RS03350
Mixed, incl. Sporulation, and Circadian rhythm: PAE_RS03550, PAE_RS03555, PAE_RS03560, PAE_RS03565, PAE_RS03570, PAE_RS03575
Mixed, incl. Bis(5-nucleosyl)-tetraphosphatase, and NurA domain: PAE_RS00740, PAE_RS00745, PAE0247, PAE_RS00750, PAE_RS00760, PAE_RS00765, PAE_RS00770
Mostly uncharacterized, incl. AsnC-type HTH domain, and Glutathione hydrolase complex: PAE_RS00450, PAE_RS00455, PAE_RS00460, PAE_RS03475, PAE_RS04885, PAE_RS13770, PAE_RS11980, PAE_RS11985, PAE_RS11990, PAE_RS12920, PAE_RS11995
Mixed, incl. AsnC-type HTH domain, and AAA domain, group 15: PAE_RS00450, PAE_RS00455, PAE_RS00460, PAE_RS03475, PAE_RS04885
Mixed, incl. ATP-dependent peptidase activity, and Winged helix-turn-helix: PAE_RS11980, PAE_RS11985, PAE_RS11990, PAE_RS12920, PAE_RS11995
Mixed, incl. Type II/IV secretion system protein, and Transmembrane: PAE_RS07995, PAE_RS08000, PAE2397, PAE_RS08010, PAE_RS08015, PAE_RS08020, PAE_RS08025, PAE_RS08030, PAE_RS08035, PAE_RS08040, PAE_RS13100, PAE_RS08045, PAE_RS08050, PAE_RS08055, PAE_RS08060, PAE_RS08065, PAE_RS08070, PAE_RS08075
Uncharacterized: PAE_RS13100, PAE_RS08045, PAE_RS08050, PAE_RS08055, PAE_RS08060, PAE_RS08065
Mixed, incl. Type II/IV secretion system protein, and P-loop containing nucleoside triphosphate hydrolase: PAE_RS07995, PAE_RS08000, PAE2397, PAE_RS08010, PAE_RS08015
Mixed, incl. Arc-type ribbon-helix-helix, and FMN-binding split barrel: PAE_RS04725, PAE_RS04730, PAE_RS04740, PAE_RS04745, PAE_RS05190, PAE_RS05195, PAE_RS07015, PAE_RS07020
Mixed, incl. PIN-like domain superfamily, and SpoVT-AbrB domain superfamily: PAE0097, PAE_RS00295, PAE_RS00300, vapC-2, PAE_RS00310, PAE_RS00315, PAE_RS00320, PAE0280, PAE_RS00880, PAE_RS00890, PAE0286, PAE_RS01055, PAE_RS01060, PAE0338, PAE0496, PAE_RS01500, PAE_RS01505, PAE_RS13005, PAE_RS09460, PAE_RS09465, PAE_RS09470, vapC-3
Mixed, incl. SpoVT-AbrB domain superfamily, and PIN-like domain superfamily: PAE0097, PAE_RS00295, PAE_RS00300, vapC-2, PAE_RS00310, PAE_RS00315, PAE_RS00320, PAE0496, PAE_RS01500, PAE_RS01505, PAE_RS13005, PAE_RS09460, PAE_RS09465, PAE_RS09470, vapC-3
Mixed, incl. Predicted P-loop ATP-binding protein, VCA0200, and PIN domain: PAE0097, PAE_RS00295, PAE_RS00300, vapC-2, PAE_RS00310, PAE_RS00315, PAE_RS00320
Mostly uncharacterized, incl. Photosynthesis, and Ethanolamine utilisation - propanediol utilisation: PAE_RS08400, PAE_RS08405, PAE_RS08410, PAE_RS10720, PAE_RS10725, PAE_RS10730, PAE_RS10740, PAE_RS10745, PAE_RS13760, PAE_RS13765, PAE_RS11590, PAE_RS11595, PAE_RS11600, PAE_RS11605, PAE_RS11610, PAE_RS11615, PAE_RS11620
Mixed, incl. Ethanolamine utilisation - propanediol utilisation, and Coiled coil: PAE_RS11600, PAE_RS11605, PAE_RS11610, PAE_RS11615, PAE_RS11620
Mixed, incl. Thioredoxin-like fold, and Peroxidase activity: PAE_RS10720, PAE_RS10725, PAE_RS10730, PAE_RS10740, PAE_RS10745
Mixed, incl. poly(A) binding, and Thermosome, archaeal: dnaG, thsB, spt5, PAE_RS11400, spt4
Mixed, incl. YaeB-like, and Winged helix-turn-helix: tsaA, PAE_RS10180, PAE_RS10185, PAE_RS10190, PAE_RS13715, PAE_RS13720
